Clusters of the STRING functional association network
Organism: Enterobacter kobei

Mostly uncharacterized, incl. PRD domain, and Nickel cation transmembrane transport: OLR19402.1 (Conjugal transfer protein); OLR19472.1 (Helix-turn-helix transcriptional regulator); OLR19549.1 (Methyl-accepting chemotaxis protein); OLR19550.1 (Hypothetical protein); cybC (Cytochrome b562); OLR19556.1 (Glycine dehydrogenase); OLR19557.1 (Hypothetical protein); OLR19558.1 (Cytoplasmic protein); OLR19559.1 (Hypothetical protein); OLR19560.1 (Hypothetical protein); OLR19561.1 (Dihydroorotase); OLR19562.1 (L-seryl-tRNA selenium transferase); OLR19563.1 (2-dehydro-3-deoxyphosphooctonate aldolase); OLR19564.1 (Transcription antiterminator BglG); OLR19612.1 (TetR family transcriptional regulator); OLR19723.1 (FAD-dependent oxidoreductase); OLR19724.1 (Transcriptional regulator); OLR19946.1 (Branched-chain amino acid permease); OLR19947.1 (Branched-chain amino acid ABC transporter); OLR19957.1 (Autotransporter outer membrane beta-barrel domain-containing protein); OLR19965.1 (Extensin); OLR19966.1 (Multidrug transporter subunit MdtG); iraP (Anti-adapter protein IraP); OLR19985.1 (Beta-carotene 15,15'-monooxygenase); OLR19986.1 (Hypothetical protein); OLR20051.1 (GntR family transcriptional regulator); OLR20125.1 (GGDEF domain-containing protein); OLR20126.1 (Fe-S oxidoreductase); OLR20127.1 (Hypothetical protein); OLR20128.1 (Protein-serine/threonine phosphatase); OLR21042.1 (ssrAB-activated protein); OLR21043.1 (Virulence factor SrfB); OLR21044.1 (Virulence effector SrfC); OLR21219.1 (Hypothetical protein); OLR21366.1 (Hypothetical protein); OLR21592.1 (Glyoxalase); OLR17934.1 (Nickel transporter); OLR17935.1 (Hypothetical protein); OLR18437.1 (DNA repair protein); OLR19125.1 (Hypothetical protein)
Mostly uncharacterized, incl. PRD domain, and Nickel cation transmembrane transport: OLR19402.1 (Conjugal transfer protein); OLR19472.1 (Helix-turn-helix transcriptional regulator); cybC (Cytochrome b562); OLR19556.1 (Glycine dehydrogenase); OLR19557.1 (Hypothetical protein); OLR19558.1 (Cytoplasmic protein); OLR19559.1 (Hypothetical protein); OLR19560.1 (Hypothetical protein); OLR19561.1 (Dihydroorotase); OLR19562.1 (L-seryl-tRNA selenium transferase); OLR19563.1 (2-dehydro-3-deoxyphosphooctonate aldolase); OLR19564.1 (Transcription antiterminator BglG); OLR19612.1 (TetR family transcriptional regulator); OLR19723.1 (FAD-dependent oxidoreductase); OLR19724.1 (Transcriptional regulator); OLR19957.1 (Autotransporter outer membrane beta-barrel domain-containing protein); OLR19985.1 (Beta-carotene 15,15'-monooxygenase); OLR19986.1 (Hypothetical protein); OLR20051.1 (GntR family transcriptional regulator); OLR21042.1 (ssrAB-activated protein); OLR21043.1 (Virulence factor SrfB); OLR21044.1 (Virulence effector SrfC); OLR21219.1 (Hypothetical protein); OLR17934.1 (Nickel transporter); OLR17935.1 (Hypothetical protein); OLR18437.1 (DNA repair protein)
Mostly uncharacterized, incl. Nickel cation transmembrane transport, and ATPase activator activity: OLR19402.1 (Conjugal transfer protein); OLR19472.1 (Helix-turn-helix transcriptional regulator); OLR19612.1 (TetR family transcriptional regulator); OLR19723.1 (FAD-dependent oxidoreductase); OLR19724.1 (Transcriptional regulator); OLR19957.1 (Autotransporter outer membrane beta-barrel domain-containing protein); OLR19985.1 (Beta-carotene 15,15'-monooxygenase); OLR19986.1 (Hypothetical protein); OLR20051.1 (GntR family transcriptional regulator); OLR21042.1 (ssrAB-activated protein); OLR21043.1 (Virulence factor SrfB); OLR21044.1 (Virulence effector SrfC); OLR21219.1 (Hypothetical protein); OLR17934.1 (Nickel transporter); OLR17935.1 (Hypothetical protein); OLR18437.1 (DNA repair protein)
Mixed, incl. ATPase activator activity, and Autotransporter beta-domain: OLR19402.1 (Conjugal transfer protein); OLR19472.1 (Helix-turn-helix transcriptional regulator); OLR19957.1 (Autotransporter outer membrane beta-barrel domain-containing protein); OLR21042.1 (ssrAB-activated protein); OLR21043.1 (Virulence factor SrfB); OLR21044.1 (Virulence effector SrfC); OLR18437.1 (DNA repair protein)
Mixed, incl. FAD dependent oxidoreductase, and Phage regulatory protein Rha (Phage_pRha): OLR19612.1 (TetR family transcriptional regulator); OLR19723.1 (FAD-dependent oxidoreductase); OLR19724.1 (Transcriptional regulator); OLR20051.1 (GntR family transcriptional regulator); OLR21219.1 (Hypothetical protein)
Mixed, incl. PRD domain, and Beta-eliminating lyase: cybC (Cytochrome b562); OLR19556.1 (Glycine dehydrogenase); OLR19557.1 (Hypothetical protein); OLR19558.1 (Cytoplasmic protein); OLR19559.1 (Hypothetical protein); OLR19560.1 (Hypothetical protein); OLR19561.1 (Dihydroorotase); OLR19562.1 (L-seryl-tRNA selenium transferase); OLR19563.1 (2-dehydro-3-deoxyphosphooctonate aldolase); OLR19564.1 (Transcription antiterminator BglG)
Mixed, incl. PRD domain: OLR19556.1 (Glycine dehydrogenase); OLR19557.1 (Hypothetical protein); OLR19558.1 (Cytoplasmic protein); OLR19559.1 (Hypothetical protein); OLR19560.1 (Hypothetical protein)
Mostly uncharacterized, incl. AzlC protein, and Putative exonuclease, RdgC: OLR19549.1 (Methyl-accepting chemotaxis protein); OLR19550.1 (Hypothetical protein); OLR19946.1 (Branched-chain amino acid permease); OLR19947.1 (Branched-chain amino acid ABC transporter); OLR20125.1 (GGDEF domain-containing protein); OLR20126.1 (Fe-S oxidoreductase); OLR20127.1 (Hypothetical protein); OLR20128.1 (Protein-serine/threonine phosphatase); OLR21366.1 (Hypothetical protein); OLR21592.1 (Glyoxalase); OLR19125.1 (Hypothetical protein)
Mixed, incl. AzlC protein, and Putative exonuclease, RdgC: OLR19946.1 (Branched-chain amino acid permease); OLR19947.1 (Branched-chain amino acid ABC transporter); OLR21366.1 (Hypothetical protein); OLR21592.1 (Glyoxalase); OLR19125.1 (Hypothetical protein)
Mixed, incl. YjbR, and N-acylphosphatidylethanolamine-specific phospholipase D activity: OLR19936.1 (Hypothetical protein); OLR19937.1 (Hypothetical protein); OLR19938.1 (GNAT family N-acetyltransferase); OLR20137.1 (Hypothetical protein); OLR20138.1 (TetR family transcriptional regulator); OLR20139.1 (RomA family MBL fold metallo-hydrolase)
Mostly uncharacterized, incl. Response to oxygen levels, and EamA-like transporter family: OLR19190.1 (Porin); OLR19219.1 (CDP-diacylglycerol diphosphatase); OLR19220.1 (Citrate transporter); aphA (Acid phosphatase/phosphotransferase); OLR19411.1 (Hypothetical protein); OLR19527.1 (Multidrug DMT transporter); OLR19620.1 (Hemolysin secretion protein D); OLR19621.1 (1,4-alpha-glucan branching protein); OLR19642.1 (Helix-turn-helix transcriptional regulator); OLR19643.1 (Bgl operon transcriptional regulator BglJ); OLR19755.1 (Transcriptional regulator LeuO); OLR20056.1 (2-oxobutyrate oxidase); OLR20201.1 (Hypothetical protein); OLR20202.1 (Phosphoadenosine phosphosulfate reductase); chiP (Chitoporin); OLR20354.1 (Pyridoxal phosphatase); OLR20393.1 (Mechanosensitive channel protein); OLR20478.1 (GntR family transcriptional regulator); OLR20574.1 (Hypothetical protein); OLR20798.1 (Hypothetical protein); OLR21010.1 (MFS transporter); OLR21011.1 (TetR family transcriptional regulator); pptA (Tautomerase PptA); OLR21067.1 (Hypothetical protein); OLR21737.1 (Hypothetical protein); OLR21075.1 (Catalyzes the hydrolysis of nucleoside triphosphates); OLR21076.1 (Carboxylesterase); OLR21077.1 (DUF1338 domain-containing protein); OLR21104.1 (Heat-inducible protein); OLR21744.1 (Invasin); BH713_12555 (DNA polymerase V subunit UmuC); OLR21527.1 (Ligand-gated channel protein); OLR21619.1 (DNA gyrase inhibitor); OLR17636.1 (Diguanylate cyclase); OLR17669.1 (Hypothetical protein); OLR17756.1 (Hypothetical protein); OLR18122.1 (Aminopeptidase); OLR19123.1 (Hypothetical protein); OLR18750.1 (Hypothetical protein); OLR18751.1 (MltR family transcriptional regulator); OLR18804.1 (Hypothetical protein); OLR18889.1 (Hypothetical protein)
Mostly uncharacterized, incl. Response to oxygen levels, and EamA-like transporter family: OLR19190.1 (Porin); OLR19219.1 (CDP-diacylglycerol diphosphatase); OLR19220.1 (Citrate transporter); OLR19527.1 (Multidrug DMT transporter); OLR19620.1 (Hemolysin secretion protein D); OLR19621.1 (1,4-alpha-glucan branching protein); OLR19642.1 (Helix-turn-helix transcriptional regulator); OLR19643.1 (Bgl operon transcriptional regulator BglJ); OLR19755.1 (Transcriptional regulator LeuO); OLR20201.1 (Hypothetical protein); OLR20202.1 (Phosphoadenosine phosphosulfate reductase); chiP (Chitoporin); OLR20393.1 (Mechanosensitive channel protein); OLR20478.1 (GntR family transcriptional regulator); OLR20574.1 (Hypothetical protein); OLR20798.1 (Hypothetical protein); OLR21010.1 (MFS transporter); OLR21011.1 (TetR family transcriptional regulator); pptA (Tautomerase PptA); OLR21067.1 (Hypothetical protein); OLR21737.1 (Hypothetical protein); OLR21104.1 (Heat-inducible protein); OLR21744.1 (Invasin); BH713_12555 (DNA polymerase V subunit UmuC); OLR21527.1 (Ligand-gated channel protein); OLR21619.1 (DNA gyrase inhibitor); OLR17636.1 (Diguanylate cyclase); OLR17669.1 (Hypothetical protein); OLR17756.1 (Hypothetical protein); OLR19123.1 (Hypothetical protein); OLR18750.1 (Hypothetical protein); OLR18751.1 (MltR family transcriptional regulator); OLR18804.1 (Hypothetical protein); OLR18889.1 (Hypothetical protein)
Mostly uncharacterized, incl. Helix_turn_helix, Lux Regulon, and PAS fold-3: OLR19642.1 (Helix-turn-helix transcriptional regulator); OLR19643.1 (Bgl operon transcriptional regulator BglJ); OLR19755.1 (Transcriptional regulator LeuO); chiP (Chitoporin); OLR20393.1 (Mechanosensitive channel protein); OLR20798.1 (Hypothetical protein); pptA (Tautomerase PptA); OLR21067.1 (Hypothetical protein); OLR21737.1 (Hypothetical protein); OLR21104.1 (Heat-inducible protein); OLR21744.1 (Invasin); OLR21619.1 (DNA gyrase inhibitor); OLR17636.1 (Diguanylate cyclase); OLR17756.1 (Hypothetical protein); OLR18750.1 (Hypothetical protein); OLR18751.1 (MltR family transcriptional regulator); OLR18889.1 (Hypothetical protein)
Mixed, incl. Mannitol repressor, and Protein of unknown function, DUF481: OLR19642.1 (Helix-turn-helix transcriptional regulator); OLR19643.1 (Bgl operon transcriptional regulator BglJ); OLR20393.1 (Mechanosensitive channel protein); OLR20798.1 (Hypothetical protein); pptA (Tautomerase PptA); OLR21737.1 (Hypothetical protein); OLR17756.1 (Hypothetical protein); OLR18750.1 (Hypothetical protein); OLR18751.1 (MltR family transcriptional regulator); OLR18889.1 (Hypothetical protein)
Mixed, incl. Intramolecular oxidoreductase activity, interconverting keto- and enol-groups, and Bacterial microcompartment: OLR19642.1 (Helix-turn-helix transcriptional regulator); OLR19643.1 (Bgl operon transcriptional regulator BglJ); OLR20393.1 (Mechanosensitive channel protein); pptA (Tautomerase PptA); OLR21737.1 (Hypothetical protein)
Mixed, incl. Mannitol repressor, and Protein of unknown function, DUF481: OLR20798.1 (Hypothetical protein); OLR17756.1 (Hypothetical protein); OLR18750.1 (Hypothetical protein); OLR18751.1 (MltR family transcriptional regulator); OLR18889.1 (Hypothetical protein)
Mixed, incl. EamA-like transporter family, and Porin-like glycoporin RafY: OLR19190.1 (Porin); OLR19527.1 (Multidrug DMT transporter); OLR19620.1 (Hemolysin secretion protein D); OLR19621.1 (1,4-alpha-glucan branching protein); OLR20478.1 (GntR family transcriptional regulator); OLR20574.1 (Hypothetical protein); OLR21010.1 (MFS transporter); OLR21011.1 (TetR family transcriptional regulator); BH713_12555 (DNA polymerase V subunit UmuC); OLR21527.1 (Ligand-gated channel protein); OLR19123.1 (Hypothetical protein)
Mixed, incl. Porin-like glycoporin RafY, and EamA domain: OLR19190.1 (Porin); OLR20574.1 (Hypothetical protein); OLR21010.1 (MFS transporter); OLR21011.1 (TetR family transcriptional regulator); OLR19123.1 (Hypothetical protein)
Mixed, incl. DoxX, and Membrane fusion protein, biotin-lipoyl like domain: OLR19620.1 (Hemolysin secretion protein D); OLR19621.1 (1,4-alpha-glucan branching protein); OLR20478.1 (GntR family transcriptional regulator); BH713_12555 (DNA polymerase V subunit UmuC); OLR21527.1 (Ligand-gated channel protein)
Mixed, incl. M42 glutamyl aminopeptidase, and dUTP diphosphatase activity: OLR20056.1 (2-oxobutyrate oxidase); OLR21075.1 (Catalyzes the hydrolysis of nucleoside triphosphates); OLR21076.1 (Carboxylesterase); OLR21077.1 (DUF1338 domain-containing protein); OLR18122.1 (Aminopeptidase)
Mostly uncharacterized, incl. Single-species biofilm formation, and Cell division: cpxP (Stress adaptor protein CpxP); OLR19222.1 (Hypothetical protein); OLR19281.1 (Hypothetical protein); OLR19404.1 (Phage shock protein G); OLR19467.1 (Hypothetical protein); OLR19494.1 (DUF2065 domain-containing protein); OLR19528.1 (Hypothetical protein); trpR (Trp operon repressor); OLR19775.1 (SecA regulator SecM); OLR19797.1 (UPF0231 family protein); OLR19801.1 (Hypothetical protein); OLR19861.1 (Rho-binding antiterminator); yaeP (Hypothetical protein); OLR19881.1 (EEP domain-containing protein); OLR20022.1 (Hypothetical protein); OLR20059.1 (With Hns involved in transcriptional regulation of hemolysin); ybaJ (Hha toxicity attenuator); OLR20145.1 (RpoE-regulated lipoprotein); OLR20196.1 (Hypothetical protein); OLR20308.1 (Hypothetical protein); OLR20331.1 (Cyd operon protein YbgE); OLR20520.1 (Hypothetical protein); zapC (Cell division protein ZapC); bssS (BssS); OLR20606.1 (DNA damage-inducible protein I); OLR20608.1 (Hypothetical protein); OLR20794.1 (Hypothetical protein); OLR20880.1 (DNA replication terminus site-binding protein); OLR20884.1 (Hypothetical protein); OLR20909.1 (Hypothetical protein); OLR21176.1 (Highly acidic protein); OLR21267.1 (Hypothetical protein); OLR21380.1 (Metalloprotein); OLR21423.1 (Hypothetical protein); OLR17726.1 (Hypothetical protein); OLR17868.1 (Hypothetical protein); OLR17952.1 (Acid phosphatase AphA); OLR18033.1 (Hypothetical protein); OLR18271.1 (Hypothetical protein); OLR18569.1 (Hypothetical protein); OLR18620.1 (ATP F0F1 synthase subunit I); OLR18653.1 (Hypothetical protein); OLR18654.1 (Hypothetical protein); uspB (ppGpp-dependent, membrane associated, stress protein produced under co); OLR18890.1 (Hypothetical protein); OLR18948.1 (Intracellular growth attenuator protein igaA); OLR18956.1 (Cell division protein DamX); OLR18981.1 (Hypothetical protein)
Mostly uncharacterized, incl. DinI-like family, and BssS protein family: OLR19222.1 (Hypothetical protein); OLR19281.1 (Hypothetical protein); OLR19467.1 (Hypothetical protein); trpR (Trp operon repressor); OLR19775.1 (SecA regulator SecM); OLR19797.1 (UPF0231 family protein); OLR19801.1 (Hypothetical protein); OLR19861.1 (Rho-binding antiterminator); yaeP (Hypothetical protein); OLR19881.1 (EEP domain-containing protein); OLR20145.1 (RpoE-regulated lipoprotein); OLR20308.1 (Hypothetical protein); bssS (BssS); OLR20606.1 (DNA damage-inducible protein I); OLR20608.1 (Hypothetical protein); OLR20794.1 (Hypothetical protein); OLR20909.1 (Hypothetical protein); OLR21267.1 (Hypothetical protein); OLR17868.1 (Hypothetical protein); OLR17952.1 (Acid phosphatase AphA); OLR18033.1 (Hypothetical protein); OLR18271.1 (Hypothetical protein); OLR18653.1 (Hypothetical protein); OLR18654.1 (Hypothetical protein); OLR18890.1 (Hypothetical protein); OLR18948.1 (Intracellular growth attenuator protein igaA); OLR18981.1 (Hypothetical protein)
Mostly uncharacterized, incl. BssS protein family, and Protein of unknown function DUF1375: OLR19222.1 (Hypothetical protein); OLR19281.1 (Hypothetical protein); OLR19467.1 (Hypothetical protein); OLR19775.1 (SecA regulator SecM); OLR19801.1 (Hypothetical protein); OLR20145.1 (RpoE-regulated lipoprotein); bssS (BssS); OLR20794.1 (Hypothetical protein); OLR20909.1 (Hypothetical protein); OLR21267.1 (Hypothetical protein); OLR17868.1 (Hypothetical protein); OLR17952.1 (Acid phosphatase AphA); OLR18033.1 (Hypothetical protein); OLR18271.1 (Hypothetical protein); OLR18653.1 (Hypothetical protein); OLR18654.1 (Hypothetical protein); OLR18948.1 (Intracellular growth attenuator protein igaA); OLR18981.1 (Hypothetical protein)
Mostly uncharacterized, incl. BssS protein family, and Protein of unknown function DUF1375: OLR19775.1 (SecA regulator SecM); OLR20145.1 (RpoE-regulated lipoprotein); bssS (BssS); OLR20794.1 (Hypothetical protein); OLR21267.1 (Hypothetical protein); OLR17868.1 (Hypothetical protein); OLR17952.1 (Acid phosphatase AphA); OLR18271.1 (Hypothetical protein); OLR18654.1 (Hypothetical protein); OLR18948.1 (Intracellular growth attenuator protein igaA); OLR18981.1 (Hypothetical protein)
Mixed, incl. Translation regulator activity, and Single-species biofilm formation: OLR19775.1 (SecA regulator SecM); OLR20145.1 (RpoE-regulated lipoprotein); OLR20794.1 (Hypothetical protein); OLR21267.1 (Hypothetical protein); OLR18271.1 (Hypothetical protein)
Mixed, incl. WD40-like Beta Propeller Repeat, and Zinc ion binding: OLR19222.1 (Hypothetical protein); OLR19281.1 (Hypothetical protein); OLR19801.1 (Hypothetical protein); OLR18033.1 (Hypothetical protein); OLR18653.1 (Hypothetical protein)
Mixed, incl. RNA capping, and RlpA-like domain superfamily: rlpA (Rare lipoprotein A); rlmH (23S rRNA (pseudouridine(1915)-N(3))-methyltransferase RlmH); rsfS (Ribosome silencing factor); nadD (Nicotinic acid mononucleotide adenylyltransferase); OLR19118.1 (RNA binding protein found associated to pre-50S subunit of the ribosom)
Mixed, incl. DinI-like family, and Response to radiation: OLR19861.1 (Rho-binding antiterminator); yaeP (Hypothetical protein); OLR20308.1 (Hypothetical protein); OLR20606.1 (DNA damage-inducible protein I); OLR20608.1 (Hypothetical protein)
Mostly uncharacterized, incl. Peptidoglycan binding, and Response to organic substance: cpxP (Stress adaptor protein CpxP); OLR19404.1 (Phage shock protein G); OLR19494.1 (DUF2065 domain-containing protein); OLR19528.1 (Hypothetical protein); OLR20022.1 (Hypothetical protein); OLR20059.1 (With Hns involved in transcriptional regulation of hemolysin); ybaJ (Hha toxicity attenuator); OLR20196.1 (Hypothetical protein); OLR20331.1 (Cyd operon protein YbgE); OLR20520.1 (Hypothetical protein); zapC (Cell division protein ZapC); OLR20880.1 (DNA replication terminus site-binding protein); OLR20884.1 (Hypothetical protein); OLR21176.1 (Highly acidic protein); OLR21380.1 (Metalloprotein); OLR21423.1 (Hypothetical protein); OLR17726.1 (Hypothetical protein); OLR18569.1 (Hypothetical protein); OLR18620.1 (ATP F0F1 synthase subunit I); uspB (ppGpp-dependent, membrane associated, stress protein produced under co); OLR18956.1 (Cell division protein DamX)
Mixed, incl. Cytokinetic process, and LTXXQ motif family protein: cpxP (Stress adaptor protein CpxP); OLR20022.1 (Hypothetical protein); OLR20059.1 (With Hns involved in transcriptional regulation of hemolysin); ybaJ (Hha toxicity attenuator); OLR20196.1 (Hypothetical protein); zapC (Cell division protein ZapC); OLR20880.1 (DNA replication terminus site-binding protein); OLR20884.1 (Hypothetical protein); OLR21176.1 (Highly acidic protein); OLR21423.1 (Hypothetical protein); OLR17726.1 (Hypothetical protein); OLR18620.1 (ATP F0F1 synthase subunit I); OLR18956.1 (Cell division protein DamX)
Mixed, incl. LTXXQ motif family protein, and Dodecin-like: cpxP (Stress adaptor protein CpxP); OLR20880.1 (DNA replication terminus site-binding protein); OLR20884.1 (Hypothetical protein); OLR21423.1 (Hypothetical protein); OLR17726.1 (Hypothetical protein)
Mixed, incl. Membrane lipoprotein, lipid attachment site, and Septation: OLR20022.1 (Hypothetical protein); OLR20196.1 (Hypothetical protein); zapC (Cell division protein ZapC); OLR21176.1 (Highly acidic protein); OLR18620.1 (ATP F0F1 synthase subunit I)
Mixed, incl. Opacity-associated protein A N-terminal motif, and Glyoxalase/Bleomycin resistance protein/Dihydroxybiphenyl dioxygenase: OLR19528.1 (Hypothetical protein); OLR20331.1 (Cyd operon protein YbgE); OLR21380.1 (Metalloprotein); OLR18569.1 (Hypothetical protein); uspB (ppGpp-dependent, membrane associated, stress protein produced under co)
Mixed, incl. Acyltransferase 3 domain, and Sugar transport-related sRNA regulator N-term: OLR19223.1 (Hypothetical protein); wecH (Acetyltransferase); OLR19633.1 (Phosphoglycerol transferase I); OLR19749.1 (Transcriptional regulator SgrR); OLR19974.1 (AroM protein); OLR20032.1 (Peptide ABC transporter substrate-binding protein); mdoC (Glucan biosynthesis protein C); OLR20646.1 (Histidine triad nucleotide-binding protein); OLR20647.1 (Hypothetical protein); lpoB (Penicillin-binding protein activator LpoB); OLR20649.1 (Thiamine kinase); OLR20868.1 (Hypothetical protein); OLR20876.1 (Hypothetical protein); OLR20900.1 (Serine protease); OLR21140.1 (Hypothetical protein); OLR21275.1 (Hypothetical protein); rcsC (Two-component system sensor histidine kinase/response regulator); OLR17864.1 (Hypothetical protein); OLR18568.1 (Hypothetical protein); OLR18637.1 (Hypothetical protein)
Mixed, incl. Acyltransferase 3 domain, and Sugar transport-related sRNA regulator N-term: OLR19223.1 (Hypothetical protein); wecH (Acetyltransferase); OLR19633.1 (Phosphoglycerol transferase I); OLR19749.1 (Transcriptional regulator SgrR); OLR19974.1 (AroM protein); OLR20032.1 (Peptide ABC transporter substrate-binding protein); mdoC (Glucan biosynthesis protein C); OLR20868.1 (Hypothetical protein); OLR21140.1 (Hypothetical protein); OLR21275.1 (Hypothetical protein); OLR17864.1 (Hypothetical protein); OLR18637.1 (Hypothetical protein)
Mixed, incl. Acyltransferase 3 domain, and Protein of unknown function (DUF1176): wecH (Acetyltransferase); OLR19974.1 (AroM protein); OLR21140.1 (Hypothetical protein); OLR17864.1 (Hypothetical protein); OLR18637.1 (Hypothetical protein)
Sugar transport-related sRNA regulator N-term, and Protein of unknown function (DUF805): OLR19223.1 (Hypothetical protein); OLR19749.1 (Transcriptional regulator SgrR); OLR20032.1 (Peptide ABC transporter substrate-binding protein); OLR20868.1 (Hypothetical protein); OLR21275.1 (Hypothetical protein)
Mixed, incl. HIT-like superfamily, and Peptidase S1, PA clan, chymotrypsin-like fold: OLR20646.1 (Histidine triad nucleotide-binding protein); OLR20647.1 (Hypothetical protein); lpoB (Penicillin-binding protein activator LpoB); OLR20649.1 (Thiamine kinase); OLR20876.1 (Hypothetical protein); OLR20900.1 (Serine protease); rcsC (Two-component system sensor histidine kinase/response regulator); OLR18568.1 (Hypothetical protein)
Mixed, incl. Protein of unknown function (DUF1656), and Phosphate-starvation-induced PsiE-like: psiE (Phosphate-starvation-inducible protein PsiE); OLR19634.1 (Hypothetical protein); BH713_04585 (Alkaline phosphatase); OLR19996.1 (Nucleoside-specific channel-forming protein Tsx); aaeB (P-hydroxybenzoic acid efflux pump subunit AaeB); aaeA (Efflux transporter periplasmic adaptor subunit); aaeX (Transporter)
Mixed, incl. Pyridoxine biosynthesis, and Small GTP-binding protein domain: OLR20580.1 (Phosphate starvation protein PhoH); pdxH (Pyridoxamine 5'-phosphate oxidase); ndk (Nucleoside-diphosphate kinase); acpS (holo-ACP synthase); pdxJ (Pyridoxine 5'-phosphate synthase); recO (DNA repair protein RecO); era (GTPase Era); rnc (Ribonuclease III); OLR17962.1 (S26 family signal peptidase); lepA (Elongation factor 4)
